Tetrahydrofolylpolyglutamate biosynthesis in Mixia osmundae IAM 14324

Class: Cofactor biosynthesis. Proteins placed by automatic annotation (unreviewed entries).

Member: tetrahydrofolate synthase (EC 6.3.2.17). Genes: Mo00538 (E5Q_00538, G7DTP5)
  (6S)-5,6,7,8-tetrahydrofolyl-(gamma-L-Glu)(n) + L-glutamate + ATP = (6S)-5,6,7,8-tetrahydrofolyl-(gamma-L-Glu)(n+1) + ADP + phosphate + H(+) [RHEA:10580]
Other members. Genes: Mo04186 (E5Q_04186, G7E3U8)
